MapMan bin: RNA processing > RNA modification > mRNA methylation > N6-methyladenosine methylation reading
Species: Durio zibethinus
Database: MapMan bin assignment (PLAZA 5.0)
Identifier: 16.5.8.2
Parent bin: RNA processing > RNA modification > mRNA methylation
Child terms with annotated genes: RNA processing > RNA modification > mRNA methylation > N6-methyladenosine methylation reading > methylation reader (ECT) (11)

RNA processing > RNA modification > mRNA methylation > N6-methyladenosine methylation reading > methylation reader (ECT) (11):
- Duzib052G0180
- Duzib128G0625
- Duzib132G0997
- Duzib150G1185
- Duzib170G0979
- Duzib177G0520
- Duzib177G0838
- Duzib192G0221
- Duzib235G0626
- Duzib251G0107
- Duzib268G1510
